Isopentenyl diphosphate biosynthesis via mevalonate pathway in Clonorchis sinensis

Class: Isoprenoid biosynthesis. Proteins placed by automatic annotation (unreviewed entries).

Sub-pathway: isopentenyl diphosphate from (R)-mevalonate
Step 1 of 3: mevalonate kinase (EC 2.7.1.36). Genes: CLF_101388 (G7Y5M6), CSKR_107134 (A0A419Q0G6)
  (R)-mevalonate + ATP = (R)-5-phosphomevalonate + ADP + H(+) [RHEA:17065]

Not placed at a step:
Other members. Genes: CLF_107624 (H2KU40)
